A KEGG organism pathway
Organism: Planctopirus limnophila (Prokaryotes > Bacteria > Planctomycetota > Planctopirus)
The steps and any description are KEGG's general ones. This genome's genes are matched to them by orthology.

Interactions and regulation (reference wiring, genes placed by orthology)
Key: -> activation, -| inhibition, => induced expression, =| repressed expression, --- binding, -+- dissociation, ..> indirect effect, -/- lost interaction, ... state change.
Plim_3905 [MMAB] -> Cob(II)alamin (binding/association)

Genes
Plim_3905: ATP/cobalamin adenosyltransferase [K00798; EC 2.5.1.17]
Plim_2467: methionine synthase [K00548; EC 2.1.1.13]

This pathway is Cobalamin transport and metabolism - Planctopirus limnophila.
KEGG pathway plm04980
Class: Organismal Systems > Digestive system
